Pathway: Ribosome - Delftia tsuruhatensis
KEGG pathway dts03010
Organism: Delftia tsuruhatensis (Prokaryotes > Bacteria > Betaproteobacteria > Delftia)
The steps and any description are KEGG's general ones. This genome's genes are matched to them by orthology.
Class: Genetic Information Processing > Translation

[Genes]
BI380_32365: 30S ribosomal protein S1 [K02945]
BI380_30925: 30S ribosomal protein S2 [K02967]
BI380_23940: 30S ribosomal protein S3 [K02982]
BI380_19470: 30S ribosomal protein S4 [K02986]
BI380_19500: 30S ribosomal protein S5 [K02988]
BI380_29125: 30S ribosomal protein S6 [K02990]
BI380_23890: 30S ribosomal protein S7 [K02992]
BI380_19515: 30S ribosomal protein S8 [K02994]
BI380_25365: 30S ribosomal protein S9 [K02996]
BI380_23905: 30S ribosomal protein S10 [K02946]
BI380_19475: 30S ribosomal protein S11 [K02948]
BI380_23885: 30S ribosomal protein S12 [K02950]
BI380_19480: 30S ribosomal protein S13 [K02952]
BI380_19520: 30S ribosomal protein S14 [K02954]
BI380_29340: 30S ribosomal protein S15 [K02956]
BI380_28450: 30S ribosomal protein S16 [K02959]
BI380_23955: 30S ribosomal protein S17 [K02961]
BI380_29135: 30S ribosomal protein S18 [K02963]
BI380_23930: 30S ribosomal protein S19 [K02965]
BI380_13320: 30S ribosomal protein S20 [K02968]
BI380_12415: 30S ribosomal protein S21 [K02970]
BI380_24175: 50S ribosomal protein L1 [K02863]
BI380_23925: 50S ribosomal protein L2 [K02886]
BI380_23910: 50S ribosomal protein L3 [K02906]
BI380_23915: 50S ribosomal protein L4 [K02926]
BI380_19525: 50S ribosomal protein L5 [K02931]
BI380_19510: 50S ribosomal protein L6 [K02933]
BI380_24185: 50S ribosomal protein L7/L12 [K02935]
BI380_29140: 50S ribosomal protein L9 [K02939]
BI380_24180: 50S ribosomal protein L10 [K02864]
BI380_24170: 50S ribosomal protein L11 [K02867]
BI380_25360: 50S ribosomal protein L13 [K02871]
BI380_19535: 50S ribosomal protein L14 [K02874]
BI380_19490: 50S ribosomal protein L15 [K02876]
BI380_23945: 50S ribosomal protein L16 [K02878]
BI380_19460: 50S ribosomal protein L17 [K02879]
BI380_19505: 50S ribosomal protein L18 [K02881]
BI380_28465: 50S ribosomal protein L19 [K02884]
BI380_00650: 50S ribosomal protein L20 [K02887]
BI380_27695: 50S ribosomal protein L21 [K02888]
BI380_23935: 50S ribosomal protein L22 [K02890]
BI380_23920: 50S ribosomal protein L23 [K02892]
BI380_19530: 50S ribosomal protein L24 [K02895]
BI380_27945: 50S ribosomal protein L25/general stress protein Ctc [K02897]
BI380_27700: 50S ribosomal protein L27 [K02899]
BI380_28350: 50S ribosomal protein L28 [K02902]
BI380_23950: 50S ribosomal protein L29 [K02904]
BI380_19495: 50S ribosomal protein L30 [K02907]
BI380_31120: 50S ribosomal protein L31 [K02909]
BI380_28895: 50S ribosomal protein L32 [K02911]
BI380_28345: 50S ribosomal protein L33 [K02913]
BI380_21795: 50S ribosomal protein L34 [K02914]
BI380_00645: 50S ribosomal protein L35 [K02916]
BI380_04445: 50S ribosomal protein L36 [K02919]
BI380_21445: 16S ribosomal RNA [K01977]
BI380_11705: 16S ribosomal RNA [K01977]
BI380_24925: 16S ribosomal RNA [K01977]
BI380_21470: 16S ribosomal RNA [K01977]
BI380_24950: 16S ribosomal RNA [K01977]
BI380_21430: 23S ribosomal RNA [K01980]
BI380_11690: 23S ribosomal RNA [K01980]
BI380_21455: 23S ribosomal RNA [K01980]
BI380_24940: 23S ribosomal RNA [K01980]
BI380_24965: 23S ribosomal RNA [K01980]
rrf (BI380_11685): 5S ribosomal RNA [K01985]
rrf (BI380_24945): 5S ribosomal RNA [K01985]
rrf (BI380_24970): 5S ribosomal RNA [K01985]
rrf (BI380_21425): 5S ribosomal RNA [K01985]
rrf (BI380_21450): 5S ribosomal RNA [K01985]
